Photosynthesis > photophosphorylation > photosystem II > photosynthetic acclimation > acclimation factor activities
Beta vulgaris subsp. vulgaris, MapMan bin assignment (MapMan store resource 534)

Identifier: 1.1.1.5.5
Parent bin: Photosynthesis > photophosphorylation > photosystem II > photosynthetic acclimation
Child terms with annotated genes: Photosynthesis > photophosphorylation > photosystem II > photosynthetic acclimation > acclimation factor activities > acclimation factor (MPH2) (1); Photosynthesis > photophosphorylation > photosystem II > photosynthetic acclimation > acclimation factor activities > acclimation factor (APE) (1); Photosynthesis > photophosphorylation > photosystem II > photosynthetic acclimation > acclimation factor activities > light-responsive regulatory protein (SEP) (4)

Photosynthesis > photophosphorylation > photosystem II > photosynthetic acclimation > acclimation factor activities > acclimation factor (MPH2) (1):
bv8_194150_kkoh

Photosynthesis > photophosphorylation > photosystem II > photosynthetic acclimation > acclimation factor activities > acclimation factor (APE) (1):
- bv2_026500_swcr

Photosynthesis > photophosphorylation > photosystem II > photosynthetic acclimation > acclimation factor activities > light-responsive regulatory protein (SEP) (4):
bv6_139320_hfyd, bv9_224020_ciyk, bv2_036800_ygek, bv8_192300_qdso
